Organism: Micromonas commoda
Source: MapMan bin assignment (PLAZA 5.0)

Subgroup 1 (6):
MCO09G831, MCO07G198, MCO14G272, MCO05G167, MCO16G622, MCO07G330

MapMan bin: Protein homeostasis > ubiquitin-proteasome system > ubiquitin-fold protein conjugation > Cullin-based ubiquitylation complexes > SKP1-CUL1-FBX (SCF) E3 ubiquitin ligase complexes > F-BOX substrate adaptor activities
Identifier: 19.2.2.8.1.4
Parent bin: Protein homeostasis > ubiquitin-proteasome system > ubiquitin-fold protein conjugation > Cullin-based ubiquitylation complexes > SKP1-CUL1-FBX (SCF) E3 ubiquitin ligase complexes
Child terms with annotated genes: Protein homeostasis > ubiquitin-proteasome system > ubiquitin-fold protein conjugation > Cullin-based ubiquitylation complexes > SKP1-CUL1-FBX (SCF) E3 ubiquitin ligase complexes > F-BOX substrate adaptor activities > substrate adaptor (FBX) (6)
